# Oxidative phosphorylation - Terrisporobacter petrolearius
KEGG pathway tpet00190
Organism: Terrisporobacter petrolearius (Prokaryotes > Bacteria > Clostridia > Terrisporobacter)
Projected from a reference pathway through KEGG orthologs, so not all of it need apply to this organism.
Class: Metabolism > Energy metabolism

[Reactions]
* Ubiquinone + NADH + H+ => Ubiquinol + NAD+. Ubiquinone + NADH + H+ + 4 H+ <=> Ubiquinol + NAD+ + 4 H+ (R11945, EC 7.1.1.2). Catalysed by NADH-quinone oxidoreductase subunit E: hndA_1 (TPHSE_22520), hndA_2 (TPHSE_37960); NADH-quinone oxidoreductase subunit F: hndC (TPHSE_22510), rsxB_6 (TPHSE_37970); NADH-quinone oxidoreductase subunit G: hndD_2 (TPHSE_37980).

[Other genes on the map]
* atpB (TPHSE_02490): F-type H+-transporting ATPase subunit a [K02108]
* atpF (TPHSE_02510): F-type H+-transporting ATPase subunit b [K02109]
* atpE (TPHSE_02500): F-type H+-transporting ATPase subunit c [K02110]
* atpA (TPHSE_02530): F-type H+/Na+-transporting ATPase subunit alpha [K02111; EC 7.1.2.2, 7.2.2.1]
* atpD (TPHSE_02550): F-type H+/Na+-transporting ATPase subunit beta [K02112; EC 7.1.2.2, 7.2.2.1]
* atpH (TPHSE_02520): F-type H+-transporting ATPase subunit delta [K02113]
* atpC (TPHSE_02560): F-type H+-transporting ATPase subunit epsilon [K02114]
* atpG (TPHSE_02540): F-type H+-transporting ATPase subunit gamma [K02115]
* ppaC (TPHSE_02790): manganese-dependent inorganic pyrophosphatase [K15986; EC 3.6.1.1]

[Modules complete in this genome]
* F-type ATPase, prokaryotes and chloroplasts (M00157)
